D-Amino acid metabolism - Leisingera methylohalidivorans
KEGG pathway lmd00470
Organism: Leisingera methylohalidivorans (Prokaryotes > Bacteria > Alphaproteobacteria > Leisingera)
Projected from a reference pathway through KEGG orthologs, so not all of it need apply to this organism.
Class: Metabolism > Metabolism of other amino acids

[Hydroxyproline degradation, trans-4-hydroxy-L-proline => 2-oxoglutarate (module M00948, partly present)]
(1) Hydroxyproline <=> cis-4-Hydroxy-D-proline (R03296, EC 5.1.1.8). Catalysed by 4-hydroxyproline epimerase: METH_17505.
(2) cis-4-Hydroxy-D-proline => 1-Pyrroline-4-hydroxy-2-carboxylate. Reaction R11428. No gene is listed for this step.
(3) 1-Pyrroline-4-hydroxy-2-carboxylate => 2,5-Dioxopentanoate. 1-Pyrroline-4-hydroxy-2-carboxylate + H2O <=> 2,5-Dioxopentanoate + Ammonia (R02280, EC 3.5.4.22). Catalysed by 1-pyrroline-4-hydroxy-2-carboxylate deaminase: METH_17500.
(4) 2,5-Dioxopentanoate => 2-Oxoglutarate. 2,5-Dioxopentanoate + NADP+ + H2O <=> 2-Oxoglutarate + NADPH + H+ (R00264, EC 1.2.1.26). Catalysed by 2,5-dioxopentanoate dehydrogenase: METH_17220, METH_17530.

[Further reactions]
* D-Arginine => 5-Guanidino-2-oxopentanoate. D-Arginine + Acceptor + H2O <=> 5-Guanidino-2-oxopentanoate + Ammonia + Reduced acceptor (R11018, EC 1.4.99.6). Catalysed by D-arginine dehydrogenase: METH_03975.
* D-Ornithine <=> 5-Amino-2-oxopentanoic acid. D-Ornithine + 2-Oxo acid <=> 5-Amino-2-oxopentanoic acid + D-Amino acid (R02459, EC 2.6.1.21). Catalysed by D-alanine transaminase: METH_02360.
* D-Arginine <=> 5-Guanidino-2-oxopentanoate. D-Arginine + 2-Oxo acid <=> 5-Guanidino-2-oxopentanoate + D-Amino acid (R02924, EC 2.6.1.21). Catalysed by D-alanine transaminase: METH_02360.
* L-Alanine <=> D-Alanine (R00401, EC 5.1.1.1). Catalysed by alanine racemase: METH_11815.
* D-Alanine <=> Pyruvate. D-Alanine + 2-Oxoglutarate <=> Pyruvate + D-Glutamate (R01148, EC 2.6.1.21). Catalysed by D-alanine transaminase: METH_02360.
* D-Alanine => D-Alanyl-D-alanine. ATP + 2 D-Alanine <=> ADP + Orthophosphate + D-Alanyl-D-alanine (R01150, EC 6.3.2.4). Catalysed by D-alanine-D-alanine ligase: METH_12500.
* D-Alanine <=> Pyruvate. D-Amino acid + Pyruvate <=> 2-Oxo acid + D-Alanine (R01344, EC 2.6.1.21). Catalysed by D-alanine transaminase: METH_02360.
* L-Aspartate <=> D-Aspartate (R00491, EC 5.1.1.13). Catalysed by aspartate racemase: METH_22260, METH_12440, METH_00545.
* D-Glutamine => D-Glutamate. D-Glutamine + H2O <=> D-Glutamate + Ammonia (R01579, EC 3.5.1.2). Catalysed by phosphoribosylformylglycinamidine synthase subunit PurQ / glutaminase: METH_10500.
* D-Glutamate => UDP-N-acetylmuramoyl-L-alanyl-D-glutamate. ATP + UDP-N-acetylmuramoyl-L-alanine + D-Glutamate <=> ADP + Orthophosphate + UDP-N-acetylmuramoyl-L-alanyl-D-glutamate (R02783, EC 6.3.2.9). Catalysed by UDP-N-acetylmuramoylalanine--D-glutamate ligase: METH_12535.
* D-Glutamate => N-Acetyl-D-glutamate. D-Glutamate + Acetyl-CoA <=> N-Acetyl-D-glutamate + CoA (R13096, EC 2.3.1.-). Catalysed by D-glutamate N-acetyltransferase: METH_02350.
* N-Acetyl-D-glutamate <=> N-Acetyl-L-glutamate (R13097, EC 5.1.1.25). Catalysed by L-Ala-D/L-Glu epimerase / N-acetyl-D-glutamate racemase: METH_02355.
* L-Glutamate <=> D-Glutamate (R00260, EC 5.1.1.3). Catalysed by glutamate racemase: METH_09000.
* D-Phenylalanine => Phenylpyruvate. D-Phenylalanine + H2O + Quinone <=> Phenylpyruvate + Ammonia + Hydroquinone (R01374, EC 1.4.5.1). Catalysed by D-amino-acid dehydrogenase: METH_01510, METH_21955, METH_13395.
* D-Phenylalanine <=> Phenylpyruvate. D-Phenylalanine + 2-Oxoglutarate <=> Phenylpyruvate + D-Glutamate (R01582, EC 2.6.1.21). Catalysed by D-alanine transaminase: METH_02360.
* D-Cysteine => Pyruvate. D-Cysteine + H2O <=> Hydrogen sulfide + Ammonia + Pyruvate (R01874, EC 4.4.1.15). Catalysed by D-cysteine desulfhydrase: METH_14860.
* LL-2,6-Diaminoheptanedioate <=> meso-2,6-Diaminoheptanedioate (R02735, EC 5.1.1.7). Catalysed by diaminopimelate epimerase: METH_20625.
* meso-2,6-Diaminoheptanedioate => L-Lysine. meso-2,6-Diaminoheptanedioate <=> L-Lysine + CO2 (R00451, EC 4.1.1.20). Catalysed by diaminopimelate decarboxylase: METH_03225.
* D-Lysine => 6-Amino-2-oxohexanoate. D-Lysine + 2-Oxo acid <=> 6-Amino-2-oxohexanoate + D-Amino acid (R02851, EC 2.6.1.21). Catalysed by D-alanine transaminase: METH_02360.

[Compounds on the reference map, across all species]
Pyruvate; L-Glutamate; 2-Oxoglutarate; Oxaloacetate; Glycine; L-Alanine; L-Lysine; L-Aspartate; L-Arginine; L-Glutamine; L-Serine; L-Methionine; L-Ornithine; L-Phenylalanine; Acetaldehyde; L-Cysteine; D-Alanine; Putrescine; L-Histidine; L-Proline; Phenylpyruvate; L-Threonine; D-Glutamate; D-Aspartate; 5-Aminopentanoate; 2,5-Dioxopentanoate; D-Ornithine; N-Acetyl-L-glutamate; LL-2,6-Diaminoheptanedioate; meso-2,6-Diaminoheptanedioate; UDP-N-acetylmuramoyl-L-alanyl-D-glutamate; D-Lysine; D-Serine; D-Proline; D-Arginine; D-Cysteine; D-Glutamine; D-Threonine; D-Methionine; D-Alanyl-D-alanine; 5-Amino-2-oxopentanoic acid; Hydroxyproline; 4-Methylthio-2-oxobutanoic acid; Bacitracin; Cadaverine; D-Lombricine; 5-Oxo-D-proline; D-Phenylalanine; N-Phospho-D-lombricine; 6-Amino-2-oxohexanoate; 2-Amino-4-oxopentanoic acid; cis-4-Hydroxy-D-proline; 1-Pyrroline-2-carboxylate; 5-Guanidino-2-oxopentanoate; 5-D-Glutamyl-D-glutamyl-peptide; (2R,4S)-2,4-Diaminopentanoate; O-D-Alanyl-poly(ribitol phosphate); 1-Pyrroline-4-hydroxy-2-carboxylate; D-Alanyl-alanyl-poly(glycerolphosphate); (2R,5S)-2,5-Diaminohexanoate; N-Acetyl-D-phenylalanine; 2-Amino-5-oxohexanoate; Linatine; 2-Oxo-4-hydroxy-5-aminovalerate; Pyrrole-2-carboxylate; D-Histidine; Staphylopine; (2S)-2-Amino-4-{[(1R)-1-carboxy-2-(1H-imidazol-4-yl)ethyl]amino}butanoate; N-Acetyl-D-glutamate

[Related pathways]
* Glycolysis / Gluconeogenesis; Citrate cycle (TCA cycle); Alanine, aspartate and glutamate metabolism; Glycine, serine and threonine metabolism; Cysteine and methionine metabolism; Lysine biosynthesis; Lysine degradation; Arginine and proline metabolism; Histidine metabolism; Phenylalanine metabolism; Peptidoglycan biosynthesis; Pyruvate metabolism
